Pathway: Benzoate degradation - Fructilactobacillus fructivorans
KEGG pathway lfv00362
Organism: Fructilactobacillus fructivorans (Prokaryotes > Bacteria > Bacilli > Fructilactobacillus)
Derived from the reference map by orthology, which does not show that the pathway is active here.
Class: Metabolism > Xenobiotics biodegradation and metabolism

Reactions
2-Carboxy-2,5-dihydro-5-oxofuran-2-acetate <=> 2-Oxo-2,3-dihydrofuran-5-acetate. 2-Carboxy-2,5-dihydro-5-oxofuran-2-acetate <=> 2-Oxo-2,3-dihydrofuran-5-acetate + CO2 (R03470, EC 4.1.1.44). Catalysed by 4-carboxymuconolactone decarboxylase: LF543_06740.
Acetoacetyl-CoA => Acetyl-CoA. 2 Acetyl-CoA <=> CoA + Acetoacetyl-CoA (R00238, EC 2.3.1.9). Catalysed by acetyl-CoA C-acetyltransferase: LF543_06525.
Glutaconyl-1-CoA => Crotonoyl-CoA. Glutaconyl-1-CoA <=> Crotonoyl-CoA + CO2 (R03028, EC 1.3.8.6, 7.2.4.5). Catalysed by glutaconyl-CoA/methylmalonyl-CoA decarboxylase subunit gamma: LF543_01235.
